Organism: Streptomyces arboris. Proteins placed by automatic annotation (unreviewed entries).

Sub-pathway: 5-phospho-alpha-D-ribose 1-diphosphate from D-ribose 5-phosphate (route I)
Step 1 of 1: ribose-phosphate diphosphokinase (EC 2.7.6.1). Genes: prs (F5983_35355, A0A5N5EP66)
  D-ribose 5-phosphate + ATP = 5-phospho-alpha-D-ribose 1-diphosphate + AMP + H(+) [RHEA:15609]

Pathway: 5-phospho-alpha-D-ribose 1-diphosphate biosynthesis (metabolic intermediate biosynthesis) in Streptomyces arboris.
